Transport, Outer Membrane Porin in Desulfovibrio gigas DSM 1382 ATCC 19364
Subsystem of EMBL GEMs Desulfovibrio gigas DSM 1382 ATCC 19364, a genome-scale metabolic model of Desulfovibrio gigas DSM 1382 ATCC 19364. It holds 51 reactions and 2 genes.
The model file names no subsystems; reactions are grouped by the subsystem or pathway that their identifiers have in BiGG, VMH, KEGG or MetaCyc, so a group may be only a fragment of its pathway.

1. 4-hydroxy-benzyl alcohol transport via diffusion (extracellular to periplasm)
   4-Hydroxy-benzyl alcohol [extracellular space] ⇌ 4-Hydroxy-benzyl alcohol [periplasm]
   Genes: WP_081696822.1 or WP_081696974.1

2. LalaDgluMdapDala (pentapeptide) transport via diffusion (extracellular to periplasm)
   L-alanine-D-glutamate-meso-2,6-diaminoheptanedioate-D-alanine [extracellular space] ⇌ L-alanine-D-glutamate-meso-2,6-diaminoheptanedioate-D-alanine [periplasm]

3. O-Acetyl-L-serine transport via diffusion (extracellular to periplasm)
   O-Acetyl-L-serine [extracellular space] ⇌ O-Acetyl-L-serine [periplasm]

4. Acetate transport via diffusion (extracellular to periplasm)
   Acetate [extracellular space] ⇌ Acetate [periplasm]
   Genes: WP_081696822.1 or WP_081696974.1

5. GlcNAc-anhMurNAc transport via diffusion (extracellular to periplasm)
   N-Acetyl-D-glucosamine(anhydrous)N-Acetylmuramic acid [extracellular space] ⇌ N-Acetyl-D-glucosamine(anhydrous)N-Acetylmuramic acid [periplasm]

6. Arsenite transport via diffusion (extracellular to periplasm)
   Arsenite [extracellular space] ⇌ Arsenite [periplasm]

7. Butyrate transport via diffusion (extracellular to periplasm)
   Butyrate (n-C4:0) [extracellular space] ⇌ Butyrate (n-C4:0) [periplasm]
   Genes: WP_081696822.1 or WP_081696974.1

8. Calcium (Ca+2) transport via diffusion (extracellular to periplasm), EC 3.6.3.8
   Calcium [extracellular space] ⇌ Calcium [periplasm]
   Genes: WP_081696822.1 or WP_081696974.1

9. Cadmium (Cd+2) transport via diffusion (extracellular to periplasm)
   Cadmium [extracellular space] ⇌ Cadmium [periplasm]
   Genes: WP_081696822.1 or WP_081696974.1

10. L-Cysteinylglycine transport via diffusion (extracellular to periplasm)
   Cys-Gly [extracellular space] ⇌ Cys-Gly [periplasm]

11. Citrate transport via diffusion (extracellular to periplasm)
   Citrate [extracellular space] ⇌ Citrate [periplasm]

12. Chloride (Cl-1) transport via diffusion (extracellular to periplasm)
   Chloride [extracellular space] ⇌ Chloride [periplasm]
   Genes: WP_081696822.1 or WP_081696974.1

13. CO2 transport via diffusion (extracellular to periplasm)
   CO2 [extracellular space] ⇌ CO2 [periplasm]
   Genes: WP_081696822.1 or WP_081696974.1

14. Cobalt (Co+2) transport via diffusion (extracellular to periplasm)
   Co2+ [extracellular space] ⇌ Co2+ [periplasm]
   Genes: WP_081696822.1 or WP_081696974.1

15. Copper (Cu+2) transport via diffusion (extracellular to periplasm)
   Cu2+ [extracellular space] ⇌ Cu2+ [periplasm]
   Genes: WP_081696822.1 or WP_081696974.1

16. Ethanol transport via diffusion (extracellular to periplasm)
   Ethanol [extracellular space] ⇌ Ethanol [periplasm]
   Genes: WP_081696822.1 or WP_081696974.1

17. Iron (II) transport via diffusion (extracellular to periplasm)
   Fe2+ [extracellular space] ⇌ Fe2+ [periplasm]
   Genes: WP_081696822.1 or WP_081696974.1

18. Iron (III) transport via diffusion (extracellular to periplasm)
   Fe3+ [extracellular space] ⇌ Fe3+ [periplasm]
   Genes: WP_081696822.1 or WP_081696974.1

19. Formate transport via diffusion (extracellular to periplasm)
   Formate [extracellular space] ⇌ Formate [periplasm]
   Genes: WP_081696822.1 or WP_081696974.1

20. Glycero-3-phosphoethanolamine transport via diffusion (extracellular to periplasm)
   Sn-Glycero-3-phosphoethanolamine [extracellular space] ⇌ Sn-Glycero-3-phosphoethanolamine [periplasm]

21. Glycerophoglycerol transport via diffusion (extracellular to periplasm)
   Glycerophosphoglycerol [extracellular space] ⇌ Glycerophosphoglycerol [periplasm]

22. D-glucuronat transport via diffusion (extracellular to periplasm)
   D-Glucuronate [extracellular space] ⇌ D-Glucuronate [periplasm]
   Genes: WP_081696822.1 or WP_081696974.1

23. Glycerol transport via diffusion (extracellular to periplasm)
   Glycerol [extracellular space] ⇌ Glycerol [periplasm]
   Genes: WP_081696822.1 or WP_081696974.1

24. H2O transport via diffusion (extracellular to periplasm)
   H2O [extracellular space] ⇌ H2O [periplasm]
   Genes: WP_081696822.1 or WP_081696974.1 (can also be spontaneous)

25. H2s transport via diffusion (extracellular to periplasm)
   Hydrogen sulfide [extracellular space] ⇌ Hydrogen sulfide [periplasm]

26. Hydrogen transport via diffusion (extracellular to periplasm)
   H2 [extracellular space] ⇌ H2 [periplasm]
   Genes: WP_081696822.1 or WP_081696974.1

27. Proton transport via diffusion (extracellular to periplasm)
   H+ [extracellular space] ⇌ H+ [periplasm]
   Genes: WP_081696822.1 or WP_081696974.1

28. Hypoxanthine transport via diffusion (extracellular to periplasm)
   Hypoxanthine [extracellular space] ⇌ Hypoxanthine [periplasm]
   Genes: WP_081696822.1 or WP_081696974.1

29. L-isoleucine transport via diffusion (extracellular to periplasm)
   L-Isoleucine [extracellular space] ⇌ L-Isoleucine [periplasm]
   Genes: WP_081696822.1 or WP_081696974.1

30. Potassium transport via diffusion (extracellular to periplasm)
   Potassium [extracellular space] ⇌ Potassium [periplasm]
   Genes: WP_081696822.1 or WP_081696974.1

31. L-leucine transport via diffusion (extracellular to periplasm)
   L-Leucine [extracellular space] ⇌ L-Leucine [periplasm]
   Genes: WP_081696822.1 or WP_081696974.1

32. Methanol transport via diffusion (extracellular to periplasm)
   Methanol [extracellular space] ⇌ Methanol [periplasm]
   Genes: WP_081696822.1 or WP_081696974.1

33. Magnesium (Mg+2) transport via diffusion (extracellular to periplasm)
   Magnesium [extracellular space] ⇌ Magnesium [periplasm]
   Genes: WP_081696822.1 or WP_081696974.1

34. Manganese (Mn+2) transport via diffusion (extracellular to periplasm)
   Mn2+ [extracellular space] ⇌ Mn2+ [periplasm]
   Genes: WP_081696822.1 or WP_081696974.1

35. Sodium transport via diffusion (extracellular to periplasm)
   Sodium [extracellular space] ⇌ Sodium [periplasm]
   Genes: WP_081696822.1 or WP_081696974.1

36. Ammonia transport via diffusion (extracellular to periplasm)
   Ammonium [extracellular space] ⇌ Ammonium [periplasm]
   Genes: WP_081696822.1 or WP_081696974.1 (can also be spontaneous)

37. Nickel transport via diffusion (extracellular to periplasm)
   Nickel [extracellular space] ⇌ Nickel [periplasm]
   Genes: WP_081696822.1 or WP_081696974.1

38. Nitrite transport via diffusion (extracellular to periplasm)
   Nitrite [extracellular space] ⇌ Nitrite [periplasm]
   Genes: WP_081696822.1 or WP_081696974.1

39. Nitrate transport via diffusion (extracellular to periplasm)
   Nitrate [extracellular space] ⇌ Nitrate [periplasm]
   Genes: WP_081696822.1 or WP_081696974.1

40. Phosphate transport via diffusion (extracellular to periplasm)
   Phosphate [extracellular space] ⇌ Phosphate [periplasm]
   Genes: WP_081696822.1 or WP_081696974.1

41. Propionate transport via diffusion
   Propionate (n-C3:0) [extracellular space] ⇌ Propionate (n-C3:0) [periplasm]
   Genes: WP_081696822.1 or WP_081696974.1

42. L-Prolinylglycine transport via diffusion (extracellular to periplasm)
   L-Prolinylglycine [extracellular space] ⇌ L-Prolinylglycine [periplasm]

43. Pyruvate transport via diffusion (extracellular to periplasm)
   Pyruvate [extracellular space] ⇌ Pyruvate [periplasm]
   Genes: WP_081696822.1 or WP_081696974.1

44. Ribose transport via diffusion (extracellular to periplasm)
   D-Ribose [extracellular space] ⇌ D-Ribose [periplasm]

45. Sulfite transport via diffusion (extracellular to periplasm)
   Sulfite [extracellular space] ⇌ Sulfite [periplasm]
   Genes: WP_081696822.1 or WP_081696974.1

46. Sulfate transport via diffusion (extracellular to periplasm)
   Sulfate [extracellular space] ⇌ Sulfate [periplasm]
   Genes: WP_081696822.1 or WP_081696974.1

47. Tartrate transport via diffusion (extracellular to periplasm)
   L-tartrate [extracellular space] ⇌ L-tartrate [periplasm]

48. L-threonine transport via diffusion (extracellular to periplasm)
   L-Threonine [extracellular space] ⇌ L-Threonine [periplasm]

49. Thiosulfate transport via diffusion (extracellular to periplasm)
   Thiosulfate [extracellular space] ⇌ Thiosulfate [periplasm]
   Genes: WP_081696822.1 or WP_081696974.1

50. L-valine transport via diffusion (extracellular to periplasm)
   L-Valine [extracellular space] ⇌ L-Valine [periplasm]
   Genes: WP_081696822.1 or WP_081696974.1

51. Zinc (Zn+2) transport via diffusion (extracellular to periplasm)
   Zinc [extracellular space] ⇌ Zinc [periplasm]
   Genes: WP_081696822.1 or WP_081696974.1